Ubiquinone biosynthesis in Leucothrix arctica

Class: Cofactor biosynthesis. Proteins placed by automatic annotation (unreviewed entries).

Member: 4-hydroxybenzoate polyprenyltransferase (EC 2.5.1.39). Genes: ubiA (DKT75_09950, A0A317CIZ4)
  all-trans-octaprenyl diphosphate + 4-hydroxybenzoate = 4-hydroxy-3-(all-trans-octaprenyl)benzoate + diphosphate [RHEA:27782]
Member: 2-methoxy-6-polyprenyl-1,4-benzoquinol methylase (EC 2.1.1.201); demethylmenaquinone methyltransferase (EC 2.1.1.163). Genes: ubiE (DKT75_16345, A0A317C720)
  a 2-methoxy-6-(all-trans-polyprenyl)benzene-1,4-diol + S-adenosyl-L-methionine = a 5-methoxy-2-methyl-3-(all-trans-polyprenyl)benzene-1,4-diol + S-adenosyl-L-homocysteine + H(+) [RHEA:28286]
  a 2-demethylmenaquinol + S-adenosyl-L-methionine = a menaquinol + S-adenosyl-L-homocysteine + H(+) [RHEA:42640]
Member: 4-hydroxy-3-polyprenylbenzoate decarboxylase (EC 4.1.1.98). Genes: ubiD (DKT75_07365, A0A317CG79)
  a 4-hydroxy-3-(all-trans-polyprenyl)benzoate + H(+) = a 2-(all-trans-polyprenyl)phenol + CO2 [RHEA:41680]
Member: 3-demethylubiquinol 3-O-methyltransferase (EC 2.1.1.64); 2-polyprenyl-6-hydroxyphenol methylase (EC 2.1.1.222). Genes: ubiG (DKT75_09040, A0A317CJL2)
  a 3-demethylubiquinol + S-adenosyl-L-methionine = a ubiquinol + S-adenosyl-L-homocysteine + H(+) [RHEA:44380]
  a 3-(all-trans-polyprenyl)benzene-1,2-diol + S-adenosyl-L-methionine = a 2-methoxy-6-(all-trans-polyprenyl)phenol + S-adenosyl-L-homocysteine + H(+) [RHEA:31411]
Member: 3-demethoxyubiquinol 3-hydroxylase (EC 1.14.99.60). Genes: coq7 (DKT75_13920, A0A317C860)
  a 5-methoxy-2-methyl-3-(all-trans-polyprenyl)benzene-1,4-diol + AH2 + O2 = a 3-demethylubiquinol + A + H2O [RHEA:50908]
Other members. Genes: ubiJ (DKT75_16340, A0A317C680), DKT75_16335 (A0A317C732), DKT75_14820 (A0A317C7F0), DKT75_14825 (A0A317C8E4), ubiK (DKT75_14310, A0A317CDT8)
